MapMan bin: RNA biosynthesis > RNA polymerase II-dependent transcription > transcription elongation > ELONGATOR transcription elongation complex > component ELP3
Species: Schrenkiella parvula
Database: MapMan bin assignment (PLAZA 5.0)
Identifier: 15.3.5.2.3
Parent bin: RNA biosynthesis > RNA polymerase II-dependent transcription > transcription elongation > ELONGATOR transcription elongation complex

Genes assigned to this bin (1):
- Sp6g12400
